L-valine degradation in Fusarium globosum

Class: Amino-acid degradation. Proteins placed by automatic annotation (unreviewed entries).

Member: 3-hydroxyisobutyrate dehydrogenase (EC 1.1.1.31). Genes: FGLOB1_6538 (A0A8H5YBF7)
  3-hydroxy-2-methylpropanoate + NAD(+) = 2-methyl-3-oxopropanoate + NADH + H(+) [RHEA:17681]
